Tricarboxylic acid cycle in Photobacterium lutimaris

Class: Carbohydrate metabolism. Proteins placed by automatic annotation (unreviewed entries).

Sub-pathway: isocitrate from oxaloacetate
Step 1 of 2: citrate synthase (unknown stereospecificity) (EC 2.3.3.16); citrate (Si)-synthase (EC 2.3.3.1). Genes: gltA (C9I99_18045, A0A2T3IVQ6)
  oxaloacetate + acetyl-CoA + H2O = citrate + CoA + H(+) [RHEA:16845]
Step 1 of 2: citrate synthase (unknown stereospecificity) (EC 2.3.3.16); citrate (Si)-synthase (EC 2.3.3.1); 2-methylcitrate synthase (EC 2.3.3.5). Genes: C9I99_09230 (A0A2T3IZQ2), C9I99_02045 (A0A2T3J3K1)
  oxaloacetate + acetyl-CoA + H2O = citrate + CoA + H(+) [RHEA:16845]
  propanoyl-CoA + oxaloacetate + H2O = (2S,3S)-2-methylcitrate + CoA + H(+) [RHEA:23780]
Step 2 of 2: aconitate hydratase (EC 4.2.1.3). Genes: acnA (C9I99_04495, A0A2T3J4Q9)
  citrate = D-threo-isocitrate [RHEA:10336]
Step 2 of 2: aconitate hydratase (EC 4.2.1.3); 2-methylisocitrate dehydratase (EC 4.2.1.99). Genes: acnB (C9I99_16735, A0A2T3IW72)
  citrate = D-threo-isocitrate [RHEA:10336]
  (2S,3R)-3-hydroxybutane-1,2,3-tricarboxylate = 2-methyl-cis-aconitate + H2O [RHEA:17941]

Sub-pathway: succinate from succinyl-CoA (ligase route)
Step 1 of 1: succinate--CoA ligase (ADP-forming) (EC 6.2.1.5); succinate--CoA ligase (GDP-forming) (EC 6.2.1.4). Genes: sucC (C9I99_18010, A0A2T3IVP5), sucD (C9I99_18005, A0A2T3IVP8)
  succinate + ATP + CoA = succinyl-CoA + ADP + phosphate [RHEA:17661]
  GTP + succinate + CoA = succinyl-CoA + GDP + phosphate [RHEA:22120]

Sub-pathway: fumarate from succinate (eukaryal route)
Step 1 of 1: succinate dehydrogenase (EC 1.3.5.1). Genes: C9I99_18030 (A0A2T3IVN7)
  a quinone + succinate = fumarate + a quinol [RHEA:40523]

Sub-pathway: (S)-malate from fumarate
Step 1 of 1: fumarate hydratase (EC 4.2.1.2). Genes: aspA (C9I99_02470, A0A2T3J3P0)
  (S)-malate = fumarate + H2O [RHEA:12460]

Not placed at a step:
Other members. Genes: sdhD (C9I99_18035, A0A2T3IVQ2), C9I99_11815 (A0A2T3IZF9)
